Organism: Cochlearius cochlearius. Proteins placed by automatic annotation (unreviewed entries).

Other members. Genes: Gk_0 (COCCOC_R04427, A0A7K8P042), Gk_1 (COCCOC_R05830, A0A7K8PNC1)

Pathway: glycerol degradation via glycerol kinase pathway (polyol metabolism) in Cochlearius cochlearius.
